Lipid metabolism > glycerolipid biosynthesis > cardiolipin > cardiolipin synthase
Carpinus fangiana, MapMan bin assignment (PLAZA 5.0)

Identifier: 5.2.8.1
Parent bin: Lipid metabolism > glycerolipid biosynthesis > cardiolipin

Genes assigned to this bin (2):
- Cfa023453
- Cfa000247
